L-isoleucine biosynthesis in Flavobacterium flevense

Class: Amino-acid biosynthesis. Proteins placed by automatic annotation (unreviewed entries).

Sub-pathway: 2-oxobutanoate from L-threonine
Step 1 of 1: threonine ammonia-lyase (EC 4.3.1.19). Genes: ilvA (FFL01_26620, A0A4Y4B380)
  L-threonine = 2-oxobutanoate + NH4(+) [RHEA:22108]

Sub-pathway: L-isoleucine from 2-oxobutanoate
Step 1 of 4: acetolactate synthase (EC 2.2.1.6). Genes: ilvH (FFL01_00500, A0A4Y4AQI9), ilvB (FFL01_00490, A0A4Y4ATX6)
  2 pyruvate + H(+) = (2S)-2-acetolactate + CO2 [RHEA:25249]
Step 3 of 4: dihydroxy-acid dehydratase (EC 4.2.1.9). Genes: ilvD_1 (FFL01_00480, A0A4Y4AT47), ilvD_2 (FFL01_22730, A0A4Y4B1G7)
  (2R,3R)-2,3-dihydroxy-3-methylpentanoate = (S)-3-methyl-2-oxopentanoate + H2O [RHEA:27694]
  (2R)-2,3-dihydroxy-3-methylbutanoate = 3-methyl-2-oxobutanoate + H2O [RHEA:24809]
Step 4 of 4: branched-chain-amino-acid transaminase (EC 2.6.1.42). Genes: FFL01_14210 (A0A4Y4AXM2)
  L-isoleucine + 2-oxoglutarate = (S)-3-methyl-2-oxopentanoate + L-glutamate [RHEA:24801]
  L-leucine + 2-oxoglutarate = 4-methyl-2-oxopentanoate + L-glutamate [RHEA:18321]
  L-valine + 2-oxoglutarate = 3-methyl-2-oxobutanoate + L-glutamate [RHEA:24813]

Not placed at a step:
Other members. Genes: ilvC (FFL01_00510, A0A4Y4ATU1)
